Organism: Oceanobacillus arenosus. Proteins placed by automatic annotation (unreviewed entries).

Member: galactokinase (EC 2.7.1.6). Genes: galK (CWR48_00060, A0A3D8Q3N0)
  alpha-D-galactose + ATP = alpha-D-galactose 1-phosphate + ADP + H(+) [RHEA:13553]
Member: UDP-glucose--hexose-1-phosphate uridylyltransferase (EC 2.7.7.12). Genes: galT (CWR48_00070, A0A3D8Q1I2)
  alpha-D-galactose 1-phosphate + UDP-alpha-D-glucose = alpha-D-glucose 1-phosphate + UDP-alpha-D-galactose [RHEA:13989]
Member: UDP-glucose 4-epimerase (EC 5.1.3.2). Genes: galE (CWR48_00065, A0A3D8Q1P3), galE (CWR48_01500, A0A3D8Q3I7)
  UDP-alpha-D-glucose = UDP-alpha-D-galactose [RHEA:22168]

Pathway: galactose metabolism (carbohydrate metabolism) in Oceanobacillus arenosus.
